Non-phosphorylated Entner-Doudoroff pathway in Archaeoglobus fulgidus DSM 4304

Genome GCF_000008665.1 (Euryarchaeota); 3 of 11 orthologous groups present.

- Gdh, Glucose 1-dehydrogenase (COG1063; EC 1.1.1.47): AF_RS10575 (WP_010879592.1, 402 aa)
- GntF, Gluconate kinase (COG1070; EC 2.7.1.12): AF_RS06690 (WP_010878821.1, 505 aa), AF_RS08815 (WP_052270490.1, 486 aa)
- Gad, Gluconate dehydratase (COG4948; EC 4.2.1.39): AF_RS10565 (WP_048064762.1, 369 aa)
Not found in this genome: Gld (COG2303), Gnl (COG3386), GntK (COG3265), CutA (COG1529), CutB (COG1319), CutC (COG2080), GckA (COG2379), GarK (COG1929)
